One subsystem of EMBL GEMs Carnobacterium viridans MPL 11, a genome-scale metabolic model of Carnobacterium viridans MPL 11: 6 reactions and 3 genes.
The model file names no subsystems; reactions are grouped by the subsystem or pathway that their identifiers have in BiGG, VMH, KEGG or MetaCyc, so a group may be only a fragment of its pathway.

1. Mevalonate kinase  atp, EC 2.7.1.36
   ATP + R Mevalonate => ADP + H+ + R 5 Phosphomevalonate  (cytosol)
   Genes: WP_089976198.1

2. Phosphomevalonate kinase, EC 2.7.4.2
   ATP + R 5 Phosphomevalonate => ADP + R 5 Diphosphomevalonate  (cytosol)
   Genes: WP_089976205.1

3. Diphosphomevalonate decarboxylase, EC 4.1.1.33
   ATP + R 5 Diphosphomevalonate => ADP + CO2 + Isopentenyl diphosphate + Phosphate  (cytosol)
   Genes: WP_089976203.1

4. Mevalonate kinase  ctp, EC 2.7.1.36
   CTP + R Mevalonate => CDP + H+ + R 5 Phosphomevalonate  (cytosol)
   Genes: WP_089976198.1

5. Mevalonate kinase  gtp, EC 2.7.1.36
   GTP + R Mevalonate => GDP + H+ + R 5 Phosphomevalonate  (cytosol)
   Genes: WP_089976198.1

6. Mevalonate kinase  utp, EC 2.7.1.36
   UTP + R Mevalonate => H+ + UDP + R 5 Phosphomevalonate  (cytosol)
   Genes: WP_089976198.1

Genes: WP_089976203.1, WP_089976198.1, WP_089976205.1

Subsystem: Sterol Biosynthesis